Protein export - Solobacterium moorei
KEGG pathway smoe03060
Organism: Solobacterium moorei (Prokaryotes > Bacteria > other Bacillota > Solobacterium)
Genes are placed on KEGG's reference pathway by orthology. The organism may not use every step.
Class: Genetic Information Processing > Folding, sorting and degradation

[Genes]
* secY (RGT18_24270): preprotein translocase subunit SecY [K03076]
* RGT18_01090: hypothetical protein [K03073]
* RGT18_21650: hypothetical protein [K03075]
* secDF (RGT18_14740): protein translocase subunit SecDF [K12257]
* RGT18_25930: YidC/Oxa1 family membrane protein insertase [K03217]
* secA_1 (RGT18_03070): preprotein translocase subunit SecA [K03070; EC 7.4.2.8]
* secA_2 (RGT18_21860): preprotein translocase subunit SecA [K03070; EC 7.4.2.8]
* ffh (RGT18_18060): signal recognition particle protein [K03106; EC 3.6.5.4]
* ftsY (RGT18_13770): signal recognition particle-docking protein FtsY [K03110]
* RGT18_06920: hypothetical protein [K03116]
* lepB (RGT18_17810): signal peptidase I [K03100; EC 3.4.21.89]
* lspA (RGT18_12230): signal peptidase II [K03101; EC 3.4.23.36]
